Glycogen biosynthesis in Pseudescherichia vulneris NBRC 102420

Class: Glycan biosynthesis. Proteins placed by automatic annotation (unreviewed entries).

Member: glucose-1-phosphate adenylyltransferase (EC 2.7.7.27). Genes: glgC (EV102420_17_00080, A0A090V7W7)
  alpha-D-glucose 1-phosphate + ATP + H(+) = ADP-alpha-D-glucose + diphosphate [RHEA:12120]
Member: starch synthase (EC 2.4.1.21). Genes: glgA (EV102420_17_00070, A0A090V5E9)
  [(1->4)-alpha-D-glucosyl](n) + ADP-alpha-D-glucose = [(1->4)-alpha-D-glucosyl](n+1) + ADP + H(+) [RHEA:18189]
Other members. Genes: glgB (EV102420_17_00100, A0A090V3I1)
